Ribosome biogenesis in eukaryotes - Breviolum minutum Mf 1.05b.01 (Symbiodinium minutum Mf 1.05b.01)
KEGG pathway smin03008
Organism: Breviolum minutum Mf 1.05b.01 (Symbiodinium minutum Mf 1.05b.01) (Eukaryotes > Eukaryota > Sar > Alveolata)
Projected from a reference pathway through KEGG orthologs, so not all of it need apply to this organism.
Class: Genetic Information Processing > Translation

Genes
* symbB.v1.2.021178.t1 (v1.2.021178.t1): - [K03115]
* symbB.v1.2.021179.t1 (v1.2.021179.t1): - [K03115]
* symbB.v1.2.008997.t1 (v1.2.008997.t1): - [K03115]
* symbB.v1.2.029251.t1 (v1.2.029251.t1): - [K03097; EC 2.7.11.1]
* symbB.v1.2.013959.t1 (v1.2.013959.t1): - [K03097; EC 2.7.11.1]
* symbB.v1.2.022470.t1 (v1.2.022470.t1): - [K14544]
* symbB.v1.2.027441.t1 (v1.2.027441.t1): - [K14548]
* symbB.v1.2.016972.t3 (v1.2.016972.t3): - [K14554]
* symbB.v1.2.005115.t1 (v1.2.005115.t1): - [K14556]
* symbB.v1.2.015228.t1 (v1.2.015228.t1): - [K14558]
* symbB.v1.2.027622.t1 (v1.2.027622.t1): - [K14559]
* symbB.v1.2.006562.t1 (v1.2.006562.t1): - [K14563; EC 2.1.1.-]
* symbB.v1.2.005020.t1 (v1.2.005020.t1): - [K14564]
* symbB.v1.2.021437.t1 (v1.2.021437.t1): - [K12845]
* symbB.v1.2.019809.t1 (v1.2.019809.t1): - [K11131; EC 5.4.99.-]
* symbB.v1.2.014801.t1 (v1.2.014801.t1): - [K11129]
* symbB.v1.2.015355.t1 (v1.2.015355.t1): - [K11128]
* symbB.v1.2.010760.t1 (v1.2.010760.t1): - [K11130]
* symbB.v1.2.007526.t1 (v1.2.007526.t1): - [K14566]
* symbB.v1.2.003758.t1 (v1.2.003758.t1): - [K14568; EC 2.1.1.260]
* symbB.v1.2.036155.t1 (v1.2.036155.t1): - [K14569]
* symbB.v1.2.015502.t1 (v1.2.015502.t1): - [K14521; EC 2.3.1.-]
* symbB.v1.2.017573.t1 (v1.2.017573.t1): - [K14521; EC 2.3.1.-]
* symbB.v1.2.024568.t1 (v1.2.024568.t1): - [K11108]
* symbB.v1.2.028125.t1 (v1.2.028125.t1): - [K03538; EC 3.1.26.5]
* symbB.v1.2.040553.t1 (v1.2.040553.t1): - [K13288; EC 3.1.-.-]
* symbB.v1.2.039618.t1 (v1.2.039618.t1): - [K06943]
* symbB.v1.2.014574.t1 (v1.2.014574.t1): - [K06943]
* symbB.v1.2.032364.t1 (v1.2.032364.t1): - [K14537]
* symbB.v1.2.034942.t1 (v1.2.034942.t1): - [K14538]
* symbB.v1.2.026710.t1 (v1.2.026710.t1): - [K14571]
* symbB.v1.2.028824.t1 (v1.2.028824.t1): - [K14572]
* symbB.v1.2.029132.t1 (v1.2.029132.t1): - [K07936]
* symbB.v1.2.019954.t1 (v1.2.019954.t1): - [K07936]
* symbB.v1.2.004963.t1 (v1.2.004963.t1): - [K14290]
* symbB.v1.2.016339.t1 (v1.2.016339.t1): - [K07562]
* symbB.v1.2.007922.t1 (v1.2.007922.t1): - [K07562]
* symbB.v1.2.007922.t2 (v1.2.007922.t2): - [K07562]
* symbB.v1.2.007922.t3 (v1.2.007922.t3): - [K07562]
* symbB.v1.2.013580.t1 (v1.2.013580.t1): - [K14574]
* symbB.v1.2.013580.t2 (v1.2.013580.t2): - [K14574]
* symbB.v1.2.001471.t1 (v1.2.001471.t1): - [K14536; EC 3.6.5.-]
* symbB.v1.2.005995.t1 (v1.2.005995.t1): - [K14539; EC 3.6.1.-]
* symbB.v1.2.014937.t1 (v1.2.014937.t1): - [K18532; EC 2.7.4.3]
* symbB.v1.2.004371.t1 (v1.2.004371.t1): - [K07178; EC 2.7.11.1]
* symbB.v1.2.027952.t1 (v1.2.027952.t1): - [K07179; EC 2.7.11.1]
* symbB.v1.2.027952.t2 (v1.2.027952.t2): - [K07179; EC 2.7.11.1]
